Valine, leucine and isoleucine degradation - Bipolaris zeicola
KEGG pathway bze00280
Organism: Bipolaris zeicola (Eukaryotes > Fungi > Ascomycetes > Dothideomycetes)
Derived from the reference map by orthology, which does not show that the pathway is active here.
Class: Metabolism > Amino acid metabolism

Leucine degradation, leucine => acetoacetate + acetyl-CoA (module M00036, partly present)
1) L-Leucine <=> 4-Methyl-2-oxopentanoate. L-Leucine + 2-Oxoglutarate <=> 4-Methyl-2-oxopentanoate + L-Glutamate (R01090, EC 2.6.1.42). Catalysed by branched-chain amino acid aminotransferase: COCCADRAFT_1505, COCCADRAFT_87204, COCCADRAFT_93397.
2) 4-Methyl-2-oxopentanoate + Enzyme N6-(lipoyl)lysine => [Dihydrolipoyllysine-residue (2-methylpropanoyl)transferase] S-(3-methylbutanoyl)dihydrolipoyllysine. 4-Methyl-2-oxopentanoate + Thiamin diphosphate <=> 3-Methyl-1-hydroxybutyl-ThPP + CO2 (R07601, EC 1.2.4.4). Catalysed by 2-oxoisovalerate dehydrogenase E1 component subunit alpha: COCCADRAFT_33284; 2-oxoisovalerate dehydrogenase E1 component subunit beta: COCCADRAFT_7999. Then: 3-Methyl-1-hydroxybutyl-ThPP + Enzyme N6-(lipoyl)lysine <=> [Dihydrolipoyllysine-residue (2-methylpropanoyl)transferase] S-(3-methylbutanoyl)dihydrolipoyllysine + Thiamin diphosphate (R07602, EC 1.2.4.4). Catalysed by 2-oxoisovalerate dehydrogenase E1 component subunit alpha: COCCADRAFT_33284; 2-oxoisovalerate dehydrogenase E1 component subunit beta: COCCADRAFT_7999.
3) [Dihydrolipoyllysine-residue (2-methylpropanoyl)transferase] S-(3-methylbutanoyl)dihydrolipoyllysine => 3-Methylbutanoyl-CoA + Enzyme N6-(dihydrolipoyl)lysine. 3-Methylbutanoyl-CoA + Enzyme N6-(dihydrolipoyl)lysine <=> CoA + [Dihydrolipoyllysine-residue (2-methylpropanoyl)transferase] S-(3-methylbutanoyl)dihydrolipoyllysine (R04097, EC 2.3.1.168). Catalysed by 2-oxoisovalerate dehydrogenase E2 component (dihydrolipoyl transacylase): COCCADRAFT_1501.
4) Enzyme N6-(dihydrolipoyl)lysine => Enzyme N6-(lipoyl)lysine. Reaction R07618. No gene is listed for this step.
5) From the product of step 3: 3-Methylbutanoyl-CoA => 3-Methylcrotonyl-CoA. 3-Methylbutanoyl-CoA + FAD <=> 3-Methylcrotonyl-CoA + FADH2 (R04095, EC 1.3.8.4, 1.3.8.7). Catalysed by acyl-CoA dehydrogenase: COCCADRAFT_40420, COCCADRAFT_90968, COCCADRAFT_94869; isovaleryl-CoA dehydrogenase: COCCADRAFT_99651.
6) 3-Methylcrotonyl-CoA => 3-Methylglutaconyl-CoA. ATP + 3-Methylcrotonyl-CoA + HCO3- <=> ADP + Orthophosphate + 3-Methylglutaconyl-CoA (R04138, EC 6.4.1.4). Catalysed by 3-methylcrotonyl-CoA carboxylase alpha subunit: COCCADRAFT_23845; 3-methylcrotonyl-CoA carboxylase beta subunit: COCCADRAFT_41266.
7) 3-Methylglutaconyl-CoA <=> (S)-3-Hydroxy-3-methylglutaryl-CoA. (S)-3-Hydroxy-3-methylglutaryl-CoA <=> 3-Methylglutaconyl-CoA + H2O (R02085, EC 4.2.1.18). Catalysed by methylglutaconyl-CoA hydratase: COCCADRAFT_91125.
8) (S)-3-Hydroxy-3-methylglutaryl-CoA => Acetoacetate. (S)-3-Hydroxy-3-methylglutaryl-CoA <=> Acetyl-CoA + Acetoacetate (R01360, EC 4.1.3.4). Catalysed by hydroxymethylglutaryl-CoA lyase: COCCADRAFT_24186, COCCADRAFT_34499.

Further reactions
  3-Methyl-2-oxobutanoic acid + Thiamin diphosphate => 2-Methyl-1-hydroxypropyl-ThPP. 3-Methyl-2-oxobutanoic acid + Thiamin diphosphate <=> 2-Methyl-1-hydroxypropyl-ThPP + CO2 (R07599, EC 1.2.4.4). Catalysed by 2-oxoisovalerate dehydrogenase E1 component subunit alpha: COCCADRAFT_33284; 2-oxoisovalerate dehydrogenase E1 component subunit beta: COCCADRAFT_7999.
  2-Methyl-1-hydroxypropyl-ThPP + Enzyme N6-(lipoyl)lysine <=> [Dihydrolipoyllysine-residue (2-methylpropanoyl)transferase] S-(2-methylpropanoyl)dihydrolipoyllysine + Thiamin diphosphate (R07600, EC 1.2.4.4). Catalysed by 2-oxoisovalerate dehydrogenase E1 component subunit alpha: COCCADRAFT_33284; 2-oxoisovalerate dehydrogenase E1 component subunit beta: COCCADRAFT_7999.
  (S)-3-Methyl-2-oxopentanoic acid + Thiamin diphosphate => 2-Methyl-1-hydroxybutyl-ThPP. (S)-3-Methyl-2-oxopentanoic acid + Thiamin diphosphate <=> 2-Methyl-1-hydroxybutyl-ThPP + CO2 (R07603, EC 1.2.4.4). Catalysed by 2-oxoisovalerate dehydrogenase E1 component subunit alpha: COCCADRAFT_33284; 2-oxoisovalerate dehydrogenase E1 component subunit beta: COCCADRAFT_7999.
  Enzyme N6-(lipoyl)lysine + 2-Methyl-1-hydroxybutyl-ThPP => [Dihydrolipoyllysine-residue (2-methylpropanoyl)transferase] S-(2-methylbutanoyl)dihydrolipoyllysine + Thiamin diphosphate. 2-Methyl-1-hydroxybutyl-ThPP + Enzyme N6-(lipoyl)lysine <=> [Dihydrolipoyllysine-residue (2-methylpropanoyl)transferase] S-(2-methylbutanoyl)dihydrolipoyllysine + Thiamin diphosphate (R07604, EC 1.2.4.4). Catalysed by 2-oxoisovalerate dehydrogenase E1 component subunit alpha: COCCADRAFT_33284; 2-oxoisovalerate dehydrogenase E1 component subunit beta: COCCADRAFT_7999.
  [Dihydrolipoyllysine-residue (2-methylpropanoyl)transferase] S-(2-methylbutanoyl)dihydrolipoyllysine => (S)-2-Methylbutanoyl-CoA + Enzyme N6-(dihydrolipoyl)lysine. (S)-2-Methylbutanoyl-CoA + Enzyme N6-(dihydrolipoyl)lysine <=> CoA + [Dihydrolipoyllysine-residue (2-methylpropanoyl)transferase] S-(2-methylbutanoyl)dihydrolipoyllysine (R03174, EC 2.3.1.168). Catalysed by 2-oxoisovalerate dehydrogenase E2 component (dihydrolipoyl transacylase): COCCADRAFT_1501.
  (S)-2-Methylbutanoyl-CoA => 2-Methylbut-2-enoyl-CoA. (S)-2-Methylbutanoyl-CoA + Acceptor <=> 2-Methylbut-2-enoyl-CoA + Reduced acceptor (R03172, EC 1.3.8.5, 1.3.8.7). Catalysed by acyl-CoA dehydrogenase: COCCADRAFT_40420, COCCADRAFT_90968, COCCADRAFT_94869; short-chain 2-methylacyl-CoA dehydrogenase: COCCADRAFT_101080.
  2-Methylbut-2-enoyl-CoA => (2S,3S)-3-Hydroxy-2-methylbutanoyl-CoA. (2S,3S)-3-Hydroxy-2-methylbutanoyl-CoA <=> 2-Methylbut-2-enoyl-CoA + H2O (R04204, EC 4.2.1.17). Catalysed by enoyl-CoA hydratase: COCCADRAFT_84625.
  2-Methylacetoacetyl-CoA => Propanoyl-CoA + Acetyl-CoA. Propanoyl-CoA + Acetyl-CoA <=> CoA + 2-Methylacetoacetyl-CoA (R00927, EC 2.3.1.16). Catalysed by acetyl-CoA acyltransferase 1: COCCADRAFT_100427, COCCADRAFT_22650, COCCADRAFT_33264, COCCADRAFT_6847.
  Acetyl-CoA <=> Acetoacetyl-CoA. 2 Acetyl-CoA <=> CoA + Acetoacetyl-CoA (R00238, EC 2.3.1.16, 2.3.1.9). Catalysed by acetyl-CoA C-acetyltransferase: COCCADRAFT_22860, COCCADRAFT_2853; acetyl-CoA acyltransferase 1: COCCADRAFT_100427, COCCADRAFT_22650, COCCADRAFT_33264, COCCADRAFT_6847.
  Acetyl-CoA + Acetoacetyl-CoA => (S)-3-Hydroxy-3-methylglutaryl-CoA. (S)-3-Hydroxy-3-methylglutaryl-CoA + CoA <=> Acetyl-CoA + H2O + Acetoacetyl-CoA (R01978, EC 2.3.3.10). Catalysed by hydroxymethylglutaryl-CoA synthase: COCCADRAFT_86666.
  [Dihydrolipoyllysine-residue (2-methylpropanoyl)transferase] S-(2-methylpropanoyl)dihydrolipoyllysine => 2-Methylpropanoyl-CoA + Enzyme N6-(dihydrolipoyl)lysine. 2-Methylpropanoyl-CoA + Enzyme N6-(dihydrolipoyl)lysine <=> CoA + [Dihydrolipoyllysine-residue (2-methylpropanoyl)transferase] S-(2-methylpropanoyl)dihydrolipoyllysine (R02662, EC 2.3.1.168). Catalysed by 2-oxoisovalerate dehydrogenase E2 component (dihydrolipoyl transacylase): COCCADRAFT_1501.
  2-Methylpropanoyl-CoA => 2-Methylprop-2-enoyl-CoA. 2-Methylpropanoyl-CoA + Acceptor <=> 2-Methylprop-2-enoyl-CoA + Reduced acceptor (R02661, EC 1.3.8.5, 1.3.8.7). Catalysed by acyl-CoA dehydrogenase: COCCADRAFT_40420, COCCADRAFT_90968, COCCADRAFT_94869; short-chain 2-methylacyl-CoA dehydrogenase: COCCADRAFT_101080.
  2-Methylprop-2-enoyl-CoA => (S)-3-Hydroxyisobutyryl-CoA. 2-Methylprop-2-enoyl-CoA + H2O <=> (S)-3-Hydroxyisobutyryl-CoA (R04224, EC 4.2.1.17). Catalysed by enoyl-CoA hydratase: COCCADRAFT_84625.
  (S)-3-Hydroxyisobutyryl-CoA => (S)-3-Hydroxyisobutyrate. (S)-3-Hydroxyisobutyryl-CoA + H2O <=> CoA + (S)-3-Hydroxyisobutyrate (R05064, EC 3.1.2.4). Catalysed by 3-hydroxyisobutyryl-CoA hydrolase: COCCADRAFT_90726.
  (S)-3-Hydroxyisobutyrate <=> (S)-Methylmalonate semialdehyde. (S)-3-Hydroxyisobutyrate + NAD+ <=> (S)-Methylmalonate semialdehyde + NADH + H+ (R05066, EC 1.1.1.31). Catalysed by 3-hydroxyisobutyrate dehydrogenase: COCCADRAFT_8246; 3-hydroxyisobutyrate/3-hydroxypropionate dehydrogenase: COCCADRAFT_23970, COCCADRAFT_30161, COCCADRAFT_35760, COCCADRAFT_38644.
  (S)-Methylmalonate semialdehyde => Methylmalonate. (S)-Methylmalonate semialdehyde + NAD+ + H2O <=> Methylmalonate + NADH + H+ (R03869, EC 1.2.1.3). Catalysed by aldehyde dehydrogenase (NAD+): COCCADRAFT_103662, COCCADRAFT_104402, COCCADRAFT_106502, COCCADRAFT_112171, COCCADRAFT_2153, COCCADRAFT_40769, COCCADRAFT_41438, COCCADRAFT_6211, COCCADRAFT_7575, COCCADRAFT_91077.
  Methylmalonate => (R)-Methylmalonyl-CoA. Methylmalonate + CoA + ATP <=> (R)-Methylmalonyl-CoA + AMP + Diphosphate (R03383, EC 6.2.1.-). Catalysed by malonyl-CoA/methylmalonyl-CoA synthetase: COCCADRAFT_10116, COCCADRAFT_107739, COCCADRAFT_34691.
  3-Methylcrotonyl-CoA <=> 3-Hydroxyisovaleryl-CoA. 3-Hydroxyisovaleryl-CoA <=> 3-Methylcrotonyl-CoA + H2O (R04137, EC 4.2.1.17). Catalysed by enoyl-CoA hydratase: COCCADRAFT_84625.
  Acetoacetate <=> Acetoacetyl-CoA. Succinyl-CoA + Acetoacetate <=> Succinate + Acetoacetyl-CoA (R00410, EC 2.8.3.5). Catalysed by 3-oxoacid CoA-transferase: COCCADRAFT_101797, COCCADRAFT_5732, COCCADRAFT_81386.
  Acetoacetate => Acetoacetyl-CoA. ATP + Acetoacetate + CoA <=> AMP + Diphosphate + Acetoacetyl-CoA (R01357, EC 6.2.1.16). Catalysed by acetoacetyl-CoA synthetase: COCCADRAFT_103452, COCCADRAFT_2799, COCCADRAFT_35479.
  L-Valine <=> 3-Methyl-2-oxobutanoic acid. L-Valine + 2-Oxoglutarate <=> 3-Methyl-2-oxobutanoic acid + L-Glutamate (R01214, EC 2.6.1.42). Catalysed by branched-chain amino acid aminotransferase: COCCADRAFT_1505, COCCADRAFT_87204, COCCADRAFT_93397.
  2-Methyl-3-oxopropanoate => Propanoyl-CoA. 2-Methyl-3-oxopropanoate + CoA + NAD+ <=> Propanoyl-CoA + CO2 + NADH + H+ (R00922, EC 1.2.1.27). Catalysed by malonate-semialdehyde dehydrogenase (acetylating) / methylmalonate-semialdehyde dehydrogenase: COCCADRAFT_34546.
  L-Isoleucine => (S)-3-Methyl-2-oxopentanoic acid. L-Isoleucine + H2O + Oxygen <=> (S)-3-Methyl-2-oxopentanoic acid + Ammonia + Hydrogen peroxide (R02197, EC 1.4.3.2). Catalysed by L-amino-acid oxidase: COCCADRAFT_7162.
  L-Isoleucine <=> (S)-3-Methyl-2-oxopentanoic acid. L-Isoleucine + 2-Oxoglutarate <=> (S)-3-Methyl-2-oxopentanoic acid + L-Glutamate (R02199, EC 2.6.1.42). Catalysed by branched-chain amino acid aminotransferase: COCCADRAFT_1505, COCCADRAFT_87204, COCCADRAFT_93397.
  L-3-Aminoisobutanoate <=> (S)-Methylmalonate semialdehyde. L-3-Aminoisobutanoate + 2-Oxoglutarate <=> (S)-Methylmalonate semialdehyde + L-Glutamate (R04188, EC 2.6.1.22). Catalysed by 4-aminobutyrate aminotransferase / (S)-3-amino-2-methylpropionate transaminase: COCCADRAFT_96017.
